Pathway: Naphthalene degradation - Brevibacillus choshinensis
KEGG pathway bchs00626
Organism: Brevibacillus choshinensis (Prokaryotes > Bacteria > Bacilli > Brevibacillus)
Projected from a reference pathway through KEGG orthologs, so not all of it need apply to this organism.
Only part of this genome's gene assignments is listed here.
Class: Metabolism > Xenobiotics biodegradation and metabolism

## Reactions
  1-Hydroxymethylnaphthalene => 1-Naphthaldehyde. 1-Hydroxymethylnaphthalene + NAD+ <=> 1-Naphthaldehyde + NADH + H+ (R06917, EC 1.1.1.1). Catalysed by alcohol dehydrogenase: JNE38_14120; alcohol dehydrogenase, propanol-preferring: JNE38_14120, adhP (JNE38_25010).
  (2-Naphthyl)methanol => 2-Naphthaldehyde. (2-Naphthyl)methanol + NAD+ <=> 2-Naphthaldehyde + NADH + H+ (R06927, EC 1.1.1.1). Catalysed by alcohol dehydrogenase: JNE38_14120; alcohol dehydrogenase, propanol-preferring: JNE38_14120, adhP.
